Thiamine diphosphate biosynthesis in Mesomycoplasma neurolyticum

Class: Cofactor biosynthesis. Proteins placed by automatic annotation (unreviewed entries).

Member: tRNA uracil 4-sulfurtransferase (EC 2.8.1.4). Genes: MCYN0240 (NCTC10166_00618, A0A449A5Y4)
  [ThiI sulfur-carrier protein]-S-sulfanyl-L-cysteine + a uridine in tRNA + 2 reduced [2Fe-2S]-[ferredoxin] + ATP + H(+) = [ThiI sulfur-carrier protein]-L-cysteine + a 4-thiouridine in tRNA + 2 oxidized [2Fe-2S]-[ferredoxin] + AMP + diphosphate [RHEA:24176]
  [ThiS sulfur-carrier protein]-C-terminal Gly-Gly-AMP + S-sulfanyl-L-cysteinyl-[cysteine desulfurase] + AH2 = [ThiS sulfur-carrier protein]-C-terminal-Gly-aminoethanethioate + L-cysteinyl-[cysteine desulfurase] + A + AMP + 2 H(+) [RHEA:43340]
